Organism: Salinisphaera japonica YTM-1. Proteins placed by automatic annotation (unreviewed entries).

Sub-pathway: L-alanine and anthranilate from L-kynurenine
Step 1 of 1: kynureninase (EC 3.7.1.3). Genes: SAJA_10860 (A0A423PLV7)
  3-hydroxy-L-kynurenine + H2O = 3-hydroxyanthranilate + L-alanine + H(+) [RHEA:25143]
  L-kynurenine + H2O = anthranilate + L-alanine + H(+) [RHEA:16813]

Pathway: L-kynurenine degradation (amino-acid degradation) in Salinisphaera japonica YTM-1.
